betulinate biosynthesis

Organism: Linum usitatissimum
Source: FlaxCyc enzyme list, placed on PMN pathways by enzyme name (computationally predicted pathway/genome database)

Reaction steps:
1. lupeol + NADPH + dioxygen + H+ => betulin + NADP+ + H2O (EC 1.14.13; RXN-13497)
   enzyme: beta-amyrin 28-monooxygenase, encoded by LUS10014175.G, LUS10031391.G
2. betulin + NADPH + H+ + dioxygen => betulinic aldehyde + NADP+ + 2 H2O (EC 1.14.19; RXN-13498)
   enzyme: beta-amyrin 28-monooxygenase, encoded by LUS10014175.G, LUS10031391.G
3. betulinic aldehyde + NADPH + dioxygen => betulinate + NADP+ + H2O (EC 1.14.13; RXN-13499)
   enzyme: beta-amyrin 28-monooxygenase, encoded by LUS10014175.G, LUS10031391.G

Genes (2): LUS10014175.G, LUS10031391.G

Identifier: PWY-7067
Pathway class: Triterpenoid Biosynthesis
Linked pathways: lupeol -> lupeol biosynthesis
Evidence in the reference record: computational

Summary (from the reference record of this pathway):
Betulinate is a hydroxyl pentacyclic triterpenoic acid that occurs naturally in many plants. As many other triterpenoids betulinate (betulinic acid) has been reported to exhibit a variety of pharmacological effects such as cytotoxic activity [PMID 18835348], activation of insulin secretion in pancreatic β-cells [PMID 14733500], anti-human immunodeficiency virus (HIV) activities [PMID 19520182] and antitumor activity [PMID 20075711] by inducing apoptosis in tumor cells [PMID 15802021]. The cyclization of 2,3-oxidosqualene to form lupeol in this pathway is catalyzed by a oxidosqualene cyclase (lupeol synthase) (see lupeol biosynthesis). A microsomal cytochrome P450-dependent oxidase (CYP716A12) catalyzes a series of oxidation reactions at C-28 of the lupeol backbone which results in the formation of betulinate through the intermediates betulin and probably betulinic aldehyde. The multifunctional lupeol 28-oxidase (CYP716A12) was not only able to carry out the three sequential oxidation steps from lupeol towards betulinate but was also found to catalyze the three-step-oxidation of both α-amyrin to form ursolate (acting as α-amyrin 28-oxidase, see ursolate biosynthesis) and β-amyrin to biosynthesize oleanolate (acting as β-amyrin 28-oxidase, see oleanolate biosynthesis) [PMID 22039103]. Besides the multifunctional Medicago lupeol 28-oxidase another cytochrome P450-dependent oxidase (CYP716A15) has been identified in Vitis vinifera through coexpression analysis and shown to catalyze the same series of oxidations on C-28 of the lupeol core structure to form betulinate [PMID 22039103]. Such multifunctional cytochrome P450's functionalizing substrate backbones with a series of oxidative steps have also been reported in the formation of another triterpenoid, i.e. glycyrrhetinate (see glycyrrhetinate biosynthesis) where β-amyrin 11-oxidase (CYP88D6) and 11-oxo-β-amyrin 30-oxidase (CYP72A154) have been shown to carry out a sequential two (on C-11) and three-step substrate oxidation (on C-30), respectively [PMID 18779566] [PMID 22128119].
